Pathway: Fatty acid biosynthesis - Tessaracoccus lacteus
KEGG pathway tls00061
Organism: Tessaracoccus lacteus (Prokaryotes > Bacteria > Actinomycetota > Tessaracoccus)
Derived from the reference map by orthology, which does not show that the pathway is active here.
Only part of this genome's gene assignments is listed here.
Class: Metabolism > Lipid metabolism

Reactions
* Acetyl-[acyl-carrier protein] + Malonyl-[acyl-carrier protein] => Acetoacetyl-[acp]. Acetyl-[acyl-carrier protein] + Malonyl-[acyl-carrier protein] <=> Acetoacetyl-[acp] + CO2 + Acyl-carrier protein (R04355, EC 2.3.1.179). Catalysed by 3-oxoacyl-[acyl-carrier-protein] synthase II: QH948_05970.
* Butyryl-[acp] + Malonyl-[acyl-carrier protein] => 3-Oxohexanoyl-[acp]. Butyryl-[acp] + Malonyl-[acyl-carrier protein] <=> 3-Oxohexanoyl-[acp] + CO2 + Acyl-carrier protein (R04952, EC 2.3.1.179). Catalysed by 3-oxoacyl-[acyl-carrier-protein] synthase II: QH948_05970.
* Hexanoyl-[acp] + Malonyl-[acyl-carrier protein] => 3-Oxooctanoyl-[acp]. Hexanoyl-[acp] + Malonyl-[acyl-carrier protein] <=> 3-Oxooctanoyl-[acp] + CO2 + Acyl-carrier protein (R04957, EC 2.3.1.179). Catalysed by 3-oxoacyl-[acyl-carrier-protein] synthase II: QH948_05970.
* Octanoyl-[acp] + Malonyl-[acyl-carrier protein] => 3-Oxodecanoyl-[acp]. Octanoyl-[acp] + Malonyl-[acyl-carrier protein] <=> 3-Oxodecanoyl-[acp] + CO2 + Acyl-carrier protein (R04960, EC 2.3.1.179). Catalysed by 3-oxoacyl-[acyl-carrier-protein] synthase II: QH948_05970.
* Decanoyl-[acp] + Malonyl-[acyl-carrier protein] => 3-Oxododecanoyl-[acp]. Decanoyl-[acp] + Malonyl-[acyl-carrier protein] <=> 3-Oxododecanoyl-[acp] + CO2 + Acyl-carrier protein (R04963, EC 2.3.1.179). Catalysed by 3-oxoacyl-[acyl-carrier-protein] synthase II: QH948_05970.
* Dodecanoyl-[acyl-carrier protein] + Malonyl-[acyl-carrier protein] => 3-Oxotetradecanoyl-[acp]. Dodecanoyl-[acyl-carrier protein] + Malonyl-[acyl-carrier protein] <=> 3-Oxotetradecanoyl-[acp] + CO2 + Acyl-carrier protein (R04726, EC 2.3.1.179). Catalysed by 3-oxoacyl-[acyl-carrier-protein] synthase II: QH948_05970.
* Tetradecanoyl-[acp] + Malonyl-[acyl-carrier protein] => 3-Oxohexadecanoyl-[acp]. Tetradecanoyl-[acp] + Malonyl-[acyl-carrier protein] <=> 3-Oxohexadecanoyl-[acp] + CO2 + Acyl-carrier protein (R04968, EC 2.3.1.179). Catalysed by 3-oxoacyl-[acyl-carrier-protein] synthase II: QH948_05970.
* Hexadecanoic acid => Palmitoyl-CoA. ATP + Hexadecanoic acid + CoA <=> AMP + Palmitoyl-CoA + Diphosphate (R01280, EC 6.2.1.3). Catalysed by long-chain-fatty-acid---CoA ligase: QH948_09400.
* Acyl-[acyl-carrier protein] + Malonyl-[acyl-carrier protein] => 3-Oxoacyl-[acyl-carrier protein]. Acyl-[acyl-carrier protein] + Malonyl-[acyl-carrier protein] <=> 3-Oxoacyl-[acyl-carrier protein] + CO2 + Acyl-carrier protein (R02768, EC 2.3.1.179). Catalysed by 3-oxoacyl-[acyl-carrier-protein] synthase II: QH948_05970.
* Hexadecanoyl-[acp] + Malonyl-[acyl-carrier protein] => 3-Oxostearoyl-[acp]. Hexadecanoyl-[acp] + Malonyl-[acyl-carrier protein] <=> 3-Oxostearoyl-[acp] + Acyl-carrier protein + CO2 (R07762, EC 2.3.1.179). Catalysed by 3-oxoacyl-[acyl-carrier-protein] synthase II: QH948_05970.
* Long-chain fatty acid => Long-chain acyl-CoA. ATP + Long-chain fatty acid + CoA <=> AMP + Diphosphate + Long-chain acyl-CoA (R00390, EC 6.2.1.3). Catalysed by long-chain-fatty-acid---CoA ligase: QH948_09400.

Modules complete in this genome
* beta-Oxidation, acyl-CoA synthesis (M00086)
